Organism: Arabidopsis thaliana
Source: MapMan bin assignment (Mercator4 X4, Ensembl Plants 39)

Subunit a (1):
- VHA-A2 (vacuolar proton ATPase A2)

Subunit c (7):
AT2G16510, AT2G25610, AT4G32530, AVA-P1, AVA-P2, AVA-P4, VHA-C3

Subunit d (2):
- AT3G28710 (ATPase, V0/A0 complex, subunit C/D)
- AT3G28715 (ATPase, V0/A0 complex, subunit C/D)

Subunit e (2):
- AT4G26710 (ATPase, V0 complex, subunit E)
- AT5G55290 (ATPase, V0 complex, subunit E)

MapMan bin: Solute transport > primary active transport > V-type ATPase complex > membrane V0 subcomplex
Identifier: 24.1.1.1
Parent bin: Solute transport > primary active transport > V-type ATPase complex
Child terms with annotated genes: Solute transport > primary active transport > V-type ATPase complex > membrane V0 subcomplex > subunit a (1); Solute transport > primary active transport > V-type ATPase complex > membrane V0 subcomplex > subunit c (7); Solute transport > primary active transport > V-type ATPase complex > membrane V0 subcomplex > subunit d (2); Solute transport > primary active transport > V-type ATPase complex > membrane V0 subcomplex > subunit e (2)
